Psychrobacter_glaciei_A27_bc71__testmultiplegenomes_RAST_fbamodel_SEED_model (TheMEMOLab/SalmonMicrobialGenomeAtlas_SMGA): Arginine and proline metabolism
Organism: Psychrobacter glaciei
27 reactions and 36 genes.
The model file names no subsystems; reactions are grouped by the subsystem or pathway that their identifiers have in BiGG, VMH, KEGG or MetaCyc, so a group may be only a fragment of its pathway.

reaction | equation | compartment | EC | gene rule | PMID
rxn02360_c0: trans-4-Hydroxy-L-proline 2-epimerase | trans-4-Hydroxy-L-proline ⇌ cis-4-Hydroxy-D-proline | cytosol_0 | 5.1.1.8 | Psychrobacter_glaciei_A27_bc71__testmultiplegenomes.RAST.CDS.1580 | -
rxn00395_c0: L-Arginine iminohydrolase | H2O + L-Arginine → NH3 + Citrulline | cytosol_0 | 3.5.3.6 | Psychrobacter_glaciei_A27_bc71__testmultiplegenomes.RAST.CDS.1709 | -
rxn01637_c0: N2-Acetyl-L-ornithine:2-oxoglutarate aminotransferase | 2-Oxoglutarate + N-Acetylornithine ⇌ L-Glutamate + 2-Acetamido-5-oxopentanoate | cytosol_0 | 2.6.1.11 | Psychrobacter_glaciei_A27_bc71__testmultiplegenomes.RAST.CDS.1846 | -
rxn00179_c0: ATP:L-glutamate 5-phosphotransferase | ATP + L-Glutamate → ADP + L-Glutamyl 5-phosphate | cytosol_0 | 2.7.2.11 | Psychrobacter_glaciei_A27_bc71__testmultiplegenomes.RAST.CDS.2348 | -
rxn02373_c0: L glutamate 5 semialdehyde NADP plus 5 oxidoreductase phosphorylating | NADPH + H+ + L-Glutamyl 5-phosphate → NADP + Phosphate + L-Glutamate5-semialdehyde | cytosol_0 | 1.2.1.41 | Psychrobacter_glaciei_A27_bc71__testmultiplegenomes.RAST.CDS.594 | -
rxn02374_c0: L-glutamate 5-semialdehyde dehydratase (spontaneous) | L-Glutamate5-semialdehyde → H2O + H+ + 1-Pyrroline-5-carboxylate | cytosol_0 | - | unknown gene | -
rxn09188_c0: Proline dehydrogenase | FAD + L-Proline ⇌ FADH2 + 1-Pyrroline-5-carboxylate | cytosol_0 | 1.5.99.8 | Psychrobacter_glaciei_A27_bc71__testmultiplegenomes.RAST.CDS.1484 or Psychrobacter_glaciei_A27_bc71__testmultiplegenomes.RAST.CDS.1485 | -
rxn00931_c0: L-Proline:NADP+ 5-oxidoreductase | NADP + L-Proline ⇌ NADPH + 2 H+ + 1-Pyrroline-5-carboxylate | cytosol_0 | 1.5.1.2 | Psychrobacter_glaciei_A27_bc71__testmultiplegenomes.RAST.CDS.397 | -
rxn00929_c0: L-Proline:NAD+ 5-oxidoreductase | NAD + L-Proline ⇌ NADH + 2 H+ + 1-Pyrroline-5-carboxylate | cytosol_0 | 1.5.1.2 | Psychrobacter_glaciei_A27_bc71__testmultiplegenomes.RAST.CDS.397 | -
rxn00183_c0: L-Glutamate 5-semialdehyde:NAD+ oxidoreductase | H2O + NAD + L-Glutamate5-semialdehyde → NADH + L-Glutamate + 2 H+ | cytosol_0 | 1.2.1.88, 1.5.1.12 | Psychrobacter_glaciei_A27_bc71__testmultiplegenomes.RAST.CDS.1485 or Psychrobacter_glaciei_A27_bc71__testmultiplegenomes.RAST.CDS.1484 | -
rxn00192_c0: Acetyl-CoA:L-glutamate N-acetyltransferase | Acetyl-CoA + L-Glutamate → CoA + H+ + N-Acetyl-L-glutamate | cytosol_0 | 2.3.1.1 | (Psychrobacter_glaciei_A27_bc71__testmultiplegenomes.RAST.CDS.1554 or Psychrobacter_glaciei_A27_bc71__testmultiplegenomes.RAST.CDS.59) or (Psychrobacter_glaciei_A27_bc71__testmultiplegenomes.RAST.CDS.2914 or Psychrobacter_glaciei_A27_bc71__testmultiplegenomes.RAST.CDS.2532) | -
rxn01636_c0: N2-Acetyl-L-ornithine:L-glutamate N-acetyltransferase | L-Glutamate + N-Acetylornithine ⇌ Ornithine + N-Acetyl-L-glutamate | cytosol_0 | 2.3.1.35 | Psychrobacter_glaciei_A27_bc71__testmultiplegenomes.RAST.CDS.1554 | -
rxn00470_c0: L ornithine carboxy lyase putrescine forming | Ornithine + H+ → CO2 + Putrescine | cytosol_0 | 4.1.1.17 | Psychrobacter_glaciei_A27_bc71__testmultiplegenomes.RAST.CDS.209 | -
rxn15947_c0: carboxyspermidine NADP plus oxidoreductase | NADPH + H+ + Putrescine + L-Aspartate4-semialdehyde ⇌ H2O + NADP + (2S)-2-amino-5-[(3-aminopropyl)amino]pentanoate | cytosol_0 | 1.5.1.-, 1.5.1.43 | Psychrobacter_glaciei_A27_bc71__testmultiplegenomes.RAST.CDS.1465 | -
rxn15949_c0: carboxyspermidine carboxy-lyase (spermidine-forming) | H+ + (2S)-2-amino-5-[(3-aminopropyl)amino]pentanoate → CO2 + Spermidine | cytosol_0 | 4.1.1.-, 4.1.1.96 | Psychrobacter_glaciei_A27_bc71__testmultiplegenomes.RAST.CDS.1464 | -
rxn00471_c0: L ornithine ammonia lyase cyclizing L proline forming | Ornithine → NH3 + L-Proline | cytosol_0 | 4.3.1.12 | Psychrobacter_glaciei_A27_bc71__testmultiplegenomes.RAST.CDS.1063 or Psychrobacter_glaciei_A27_bc71__testmultiplegenomes.RAST.CDS.1497 | -
rxn01019_c0: Carbamoyl-phosphate:L-ornithine carbamoyltransferase | Ornithine + Carbamoylphosphate → Phosphate + H+ + Citrulline | cytosol_0 | 2.1.3.3 | Psychrobacter_glaciei_A27_bc71__testmultiplegenomes.RAST.CDS.1708 or Psychrobacter_glaciei_A27_bc71__testmultiplegenomes.RAST.CDS.1922 | -
rxn01917_c0: ATP:N-acetyl-L-glutamate 5-phosphotransferase | ATP + N-Acetyl-L-glutamate ⇌ ADP + n-acetylglutamyl-phosphate | cytosol_0 | 2.7.2.8 | Psychrobacter_glaciei_A27_bc71__testmultiplegenomes.RAST.CDS.955 | -
rxn02465_c0: N acetyl L glutamate 5 semialdehyde NADP plus 5 oxidoreductase phosphrylating | NADPH + H+ + n-acetylglutamyl-phosphate → NADP + Phosphate + 2-Acetamido-5-oxopentanoate | cytosol_0 | 1.2.1.38 | Psychrobacter_glaciei_A27_bc71__testmultiplegenomes.RAST.CDS.2346 | -
rxn02275_c0: 4-Guanidinobutanamide amidohydrolase | H2O + 4-Guanidinobutanamide → NH3 + 4-Guanidinobutanoate | cytosol_0 | 3.5.1.4 | Psychrobacter_glaciei_A27_bc71__testmultiplegenomes.RAST.CDS.1392 | -
rxn01462_c0: 4-Guanidinobutanoate amidinohydrolase | H2O + 4-Guanidinobutanoate ⇌ Urea + GABA | cytosol_0 | 3.5.3.7 | Psychrobacter_glaciei_A27_bc71__testmultiplegenomes.RAST.CDS.1390 or Psychrobacter_glaciei_A27_bc71__testmultiplegenomes.RAST.CDS.1389 | -
rxn00394_c0: L-Arginine amidinohydrolase | H2O + L-Arginine → Ornithine + Urea | cytosol_0 | 3.5.3.1 | Psychrobacter_glaciei_A27_bc71__testmultiplegenomes.RAST.CDS.1064 | -
rxn01459_c0: 4-Aminobutyraldehyde:NAD+ oxidoreductase | H2O + NADP + 4-Aminobutanal → NADPH + 2 H+ + GABA | cytosol_0 | 1.2.1.3 | Psychrobacter_glaciei_A27_bc71__testmultiplegenomes.RAST.CDS.1577 or Psychrobacter_glaciei_A27_bc71__testmultiplegenomes.RAST.CDS.1977 or Psychrobacter_glaciei_A27_bc71__testmultiplegenomes.RAST.CDS.1397 or Psychrobacter_glaciei_A27_bc71__testmultiplegenomes.RAST.CDS.1434 or Psychrobacter_glaciei_A27_bc71__testmultiplegenomes.RAST.CDS.1433 or Psychrobacter_glaciei_A27_bc71__testmultiplegenomes.RAST.CDS.2423 | -
rxn01851_c0: 4-aminobutanal:NAD+ 1-oxidoreductase | H2O + NAD + 4-Aminobutanal → NADH + 2 H+ + GABA | cytosol_0 | 1.2.1.-, 1.2.1.19, 1.2.1.3 | Psychrobacter_glaciei_A27_bc71__testmultiplegenomes.RAST.CDS.2423 or Psychrobacter_glaciei_A27_bc71__testmultiplegenomes.RAST.CDS.1434 or Psychrobacter_glaciei_A27_bc71__testmultiplegenomes.RAST.CDS.1433 or Psychrobacter_glaciei_A27_bc71__testmultiplegenomes.RAST.CDS.1977 or Psychrobacter_glaciei_A27_bc71__testmultiplegenomes.RAST.CDS.1397 or Psychrobacter_glaciei_A27_bc71__testmultiplegenomes.RAST.CDS.1577 | -
rxn00002_c0: Urea-1-carboxylate amidohydrolase | H2O + 3 H+ + Allophanate → 2 CO2 + 2 NH3 | cytosol_0 | 3.5.1.54 | Psychrobacter_glaciei_A27_bc71__testmultiplegenomes.RAST.CDS.1661 and (Psychrobacter_glaciei_A27_bc71__testmultiplegenomes.RAST.CDS.1663 or Psychrobacter_glaciei_A27_bc71__testmultiplegenomes.RAST.CDS.1662) | -
rxn01029_c0: Agmatine iminohydrolase | H2O + Agmatine → NH3 + N-Carbamoylputrescine | cytosol_0 | 3.5.3.12 | Psychrobacter_glaciei_A27_bc71__testmultiplegenomes.RAST.CDS.2128 | -
rxn00853_c0: N-Carbamoylputrescine amidohydrolase | H2O + 2 H+ + N-Carbamoylputrescine → CO2 + NH3 + Putrescine | cytosol_0 | 3.5.1.53 | Psychrobacter_glaciei_A27_bc71__testmultiplegenomes.RAST.CDS.2127 | -